# Thhalv10010493m.g targets (part 4 of 5)

Organism: Eutrema salsugineum
Source: PlantRegMap
Method: promoter scan with the factor's binding motif, no further support

Genes with the motif in their promoter, continued:
Thhalv10022900m.g, Thhalv10026820m.g, Thhalv10000928m.g, Thhalv10002826m.g, Thhalv10000467m.g, Thhalv10027468m.g, Thhalv10016217m.g, Thhalv10022613m.g, Thhalv10023901m.g, Thhalv10014587m.g, Thhalv10013883m.g, Thhalv10020062m.g, Thhalv10001003m.g, Thhalv10025438m.g, Thhalv10001167m.g, Thhalv10000923m.g, Thhalv10025590m.g, Thhalv10013912m.g, Thhalv10014473m.g, Thhalv10010637m.g, Thhalv10003768m.g, Thhalv10014380m.g, Thhalv10029340m.g, Thhalv10023758m.g, Thhalv10018254m.g,
Thhalv10015120m.g, Thhalv10024750m.g, Thhalv10016287m.g, Thhalv10001663m.g, Thhalv10013095m.g, Thhalv10008397m.g, Thhalv10008900m.g, Thhalv10003578m.g, Thhalv10023111m.g, Thhalv10025441m.g, Thhalv10018706m.g, Thhalv10021979m.g, Thhalv10015283m.g, Thhalv10004308m.g, Thhalv10011201m.g, Thhalv10029363m.g, Thhalv10003349m.g, Thhalv10005148m.g, Thhalv10002067m.g, Thhalv10027062m.g, Thhalv10015020m.g, Thhalv10024089m.g, Thhalv10007967m.g, Thhalv10003197m.g, Thhalv10006549m.g,
Thhalv10022005m.g, Thhalv10003049m.g, Thhalv10027457m.g, Thhalv10021674m.g, Thhalv10023614m.g, Thhalv10015555m.g, Thhalv10026754m.g, Thhalv10024473m.g, Thhalv10008200m.g, Thhalv10002144m.g, Thhalv10027147m.g, Thhalv10000290m.g, Thhalv10005158m.g, Thhalv10014642m.g, Thhalv10029405m.g, Thhalv10013918m.g, Thhalv10022750m.g, Thhalv10024820m.g, Thhalv10007292m.g, Thhalv10028810m.g, Thhalv10022456m.g, Thhalv10029332m.g, Thhalv10009099m.g, Thhalv10011910m.g, Thhalv10014455m.g,
Thhalv10012048m.g, Thhalv10009441m.g, Thhalv10013083m.g, Thhalv10000758m.g, Thhalv10004985m.g, Thhalv10007628m.g, Thhalv10018763m.g, Thhalv10000087m.g, Thhalv10020214m.g, Thhalv10027290m.g, Thhalv10018164m.g, Thhalv10023547m.g, Thhalv10025967m.g, Thhalv10020747m.g, Thhalv10008836m.g, Thhalv10011650m.g, Thhalv10002517m.g, Thhalv10004711m.g, Thhalv10027901m.g, Thhalv10000576m.g, Thhalv10017914m.g, Thhalv10012287m.g, Thhalv10008691m.g, Thhalv10025391m.g, Thhalv10006931m.g,
Thhalv10018988m.g, Thhalv10003655m.g, Thhalv10021998m.g, Thhalv10019263m.g, Thhalv10012456m.g, Thhalv10011948m.g, Thhalv10005384m.g, Thhalv10002953m.g, Thhalv10025998m.g, Thhalv10010481m.g, Thhalv10001786m.g, Thhalv10002189m.g, Thhalv10001503m.g, Thhalv10029260m.g, Thhalv10002521m.g, Thhalv10029386m.g, Thhalv10015134m.g, Thhalv10026248m.g, Thhalv10012839m.g, Thhalv10018874m.g, Thhalv10025480m.g, Thhalv10020501m.g, Thhalv10010371m.g, Thhalv10029355m.g, Thhalv10016681m.g,
Thhalv10006050m.g, Thhalv10023280m.g, Thhalv10028210m.g, Thhalv10010531m.g, Thhalv10020677m.g, Thhalv10013749m.g, Thhalv10013946m.g, Thhalv10018371m.g, Thhalv10004250m.g, Thhalv10024513m.g, Thhalv10010282m.g, Thhalv10005385m.g, Thhalv10007597m.g, Thhalv10001942m.g, Thhalv10023016m.g, Thhalv10013811m.g, Thhalv10022708m.g, Thhalv10015235m.g, Thhalv10008809m.g, Thhalv10008420m.g, Thhalv10026349m.g, Thhalv10024915m.g, Thhalv10000333m.g, Thhalv10009492m.g, Thhalv10023284m.g,
Thhalv10012220m.g, Thhalv10019269m.g, Thhalv10022547m.g, Thhalv10020374m.g, Thhalv10026697m.g, Thhalv10027202m.g, Thhalv10021536m.g, Thhalv10013377m.g, Thhalv10012330m.g, Thhalv10027863m.g, Thhalv10015585m.g, Thhalv10011508m.g, Thhalv10022163m.g, Thhalv10006333m.g, Thhalv10025672m.g, Thhalv10027019m.g, Thhalv10003871m.g, Thhalv10013270m.g, Thhalv10029392m.g, Thhalv10017155m.g, Thhalv10006105m.g, Thhalv10002082m.g, Thhalv10019538m.g, Thhalv10011202m.g, Thhalv10010287m.g,
Thhalv10015816m.g, Thhalv10000447m.g, Thhalv10013464m.g, Thhalv10021431m.g, Thhalv10007756m.g, Thhalv10001671m.g, Thhalv10017083m.g, Thhalv10027671m.g, Thhalv10009444m.g, Thhalv10020193m.g, Thhalv10028738m.g, Thhalv10028384m.g, Thhalv10029301m.g, Thhalv10012049m.g, Thhalv10017746m.g, Thhalv10021767m.g, Thhalv10008123m.g, Thhalv10008531m.g, Thhalv10015749m.g, Thhalv10024526m.g, Thhalv10018177m.g, Thhalv10005641m.g, Thhalv10004656m.g, Thhalv10008704m.g, Thhalv10007416m.g,
Thhalv10008569m.g, Thhalv10004841m.g, Thhalv10002728m.g, Thhalv10024525m.g, Thhalv10010105m.g, Thhalv10026889m.g, Thhalv10016308m.g, Thhalv10007745m.g, Thhalv10007393m.g, Thhalv10012811m.g, Thhalv10027489m.g, Thhalv10006508m.g, Thhalv10021151m.g, Thhalv10016638m.g, Thhalv10024546m.g, Thhalv10027025m.g, Thhalv10001344m.g, Thhalv10010299m.g, Thhalv10002884m.g, Thhalv10017207m.g, Thhalv10021803m.g, Thhalv10002025m.g, Thhalv10011724m.g, Thhalv10019034m.g, Thhalv10011777m.g,
Thhalv10012402m.g, Thhalv10013957m.g, Thhalv10021331m.g, Thhalv10023971m.g, Thhalv10015304m.g, Thhalv10006458m.g, Thhalv10008067m.g, Thhalv10011114m.g, Thhalv10020661m.g, Thhalv10018486m.g, Thhalv10025112m.g, Thhalv10003841m.g, Thhalv10028812m.g, Thhalv10017515m.g, Thhalv10014956m.g, Thhalv10009328m.g, Thhalv10003600m.g, Thhalv10022330m.g, Thhalv10025479m.g, Thhalv10026471m.g, Thhalv10017972m.g, Thhalv10009662m.g, Thhalv10016713m.g, Thhalv10006025m.g, Thhalv10013010m.g,
Thhalv10018430m.g, Thhalv10029210m.g, Thhalv10026569m.g, Thhalv10010492m.g, Thhalv10017543m.g, Thhalv10016945m.g, Thhalv10017947m.g, Thhalv10018094m.g, Thhalv10026025m.g, Thhalv10027376m.g, Thhalv10014772m.g, Thhalv10003734m.g, Thhalv10014708m.g, Thhalv10020679m.g, Thhalv10010092m.g, Thhalv10027083m.g, Thhalv10012804m.g, Thhalv10017524m.g, Thhalv10019604m.g, Thhalv10019134m.g, Thhalv10017831m.g, Thhalv10022381m.g, Thhalv10023906m.g, Thhalv10028938m.g, Thhalv10020117m.g,
Thhalv10022745m.g, Thhalv10010226m.g, Thhalv10016764m.g, Thhalv10016216m.g, Thhalv10019481m.g, Thhalv10008772m.g, Thhalv10009103m.g, Thhalv10019386m.g, Thhalv10018833m.g, Thhalv10018503m.g, Thhalv10000755m.g, Thhalv10015821m.g, Thhalv10004055m.g, Thhalv10003112m.g, Thhalv10009666m.g, Thhalv10019251m.g, Thhalv10014703m.g, Thhalv10026417m.g, Thhalv10022549m.g, Thhalv10023319m.g, Thhalv10002367m.g, Thhalv10003251m.g, Thhalv10020894m.g, Thhalv10018970m.g, Thhalv10009498m.g,
Thhalv10015021m.g, Thhalv10007318m.g, Thhalv10013525m.g, Thhalv10008171m.g, Thhalv10008013m.g, Thhalv10000976m.g, Thhalv10005047m.g, Thhalv10019629m.g, Thhalv10016728m.g, Thhalv10003903m.g, Thhalv10016800m.g, Thhalv10024216m.g, Thhalv10015764m.g, Thhalv10023673m.g, Thhalv10016121m.g, Thhalv10022485m.g, Thhalv10001938m.g, Thhalv10011137m.g, Thhalv10029295m.g, Thhalv10005591m.g, Thhalv10027632m.g, Thhalv10009899m.g, Thhalv10009647m.g, Thhalv10013186m.g, Thhalv10018602m.g,
Thhalv10021524m.g, Thhalv10024338m.g, Thhalv10028027m.g, Thhalv10025641m.g, Thhalv10021094m.g, Thhalv10026641m.g, Thhalv10024366m.g, Thhalv10007316m.g, Thhalv10027892m.g, Thhalv10017761m.g, Thhalv10001638m.g, Thhalv10011372m.g, Thhalv10014272m.g, Thhalv10012171m.g, Thhalv10014274m.g, Thhalv10003537m.g, Thhalv10015964m.g, Thhalv10019866m.g, Thhalv10024343m.g, Thhalv10025792m.g, Thhalv10007710m.g, Thhalv10018013m.g, Thhalv10010860m.g, Thhalv10001766m.g, Thhalv10000635m.g,
Thhalv10022131m.g, Thhalv10011703m.g, Thhalv10009276m.g, Thhalv10004199m.g, Thhalv10001285m.g, Thhalv10011657m.g, Thhalv10021161m.g, Thhalv10013565m.g, Thhalv10025885m.g, Thhalv10026017m.g, Thhalv10026555m.g, Thhalv10005199m.g, Thhalv10018715m.g, Thhalv10026355m.g, Thhalv10028165m.g, Thhalv10016045m.g, Thhalv10010474m.g, Thhalv10018037m.g, Thhalv10009164m.g, Thhalv10010927m.g, Thhalv10015524m.g, Thhalv10025757m.g, Thhalv10025817m.g, Thhalv10013250m.g, Thhalv10008106m.g,
Thhalv10028307m.g, Thhalv10018896m.g, Thhalv10027517m.g, Thhalv10022678m.g, Thhalv10003906m.g, Thhalv10012446m.g, Thhalv10027545m.g, Thhalv10012723m.g, Thhalv10017505m.g, Thhalv10001610m.g, Thhalv10010197m.g, Thhalv10027451m.g, Thhalv10003863m.g, Thhalv10015052m.g, Thhalv10018202m.g, Thhalv10006592m.g, Thhalv10016909m.g, Thhalv10006440m.g, Thhalv10027644m.g, Thhalv10005736m.g, Thhalv10003402m.g, Thhalv10003868m.g, Thhalv10024675m.g, Thhalv10012747m.g, Thhalv10006308m.g,
Thhalv10020148m.g, Thhalv10018984m.g, Thhalv10027855m.g, Thhalv10009047m.g, Thhalv10018111m.g, Thhalv10006259m.g, Thhalv10015553m.g, Thhalv10028008m.g, Thhalv10018724m.g, Thhalv10024753m.g, Thhalv10009792m.g, Thhalv10006711m.g, Thhalv10002172m.g, Thhalv10028423m.g, Thhalv10025609m.g, Thhalv10027865m.g, Thhalv10004262m.g, Thhalv10002240m.g, Thhalv10020527m.g, Thhalv10005874m.g, Thhalv10026582m.g, Thhalv10009011m.g, Thhalv10002783m.g, Thhalv10015685m.g, Thhalv10006798m.g,
Thhalv10026236m.g, Thhalv10013410m.g, Thhalv10002986m.g, Thhalv10011575m.g, Thhalv10001043m.g, Thhalv10007720m.g, Thhalv10026719m.g, Thhalv10006183m.g, Thhalv10019437m.g, Thhalv10025107m.g, Thhalv10007818m.g, Thhalv10027778m.g, Thhalv10003320m.g, Thhalv10020318m.g, Thhalv10014486m.g, Thhalv10001418m.g, Thhalv10004962m.g, Thhalv10004013m.g, Thhalv10023278m.g, Thhalv10010609m.g, Thhalv10008672m.g, Thhalv10025565m.g, Thhalv10013805m.g, Thhalv10005154m.g, Thhalv10005579m.g,
Thhalv10017624m.g, Thhalv10020984m.g, Thhalv10014629m.g, Thhalv10021633m.g, Thhalv10026253m.g, Thhalv10029416m.g, Thhalv10029430m.g, Thhalv10008600m.g, Thhalv10027573m.g, Thhalv10018726m.g, Thhalv10011979m.g, Thhalv10016191m.g, Thhalv10008947m.g, Thhalv10024676m.g, Thhalv10015258m.g, Thhalv10000075m.g, Thhalv10005129m.g, Thhalv10011172m.g, Thhalv10017287m.g, Thhalv10022252m.g, Thhalv10028353m.g, Thhalv10014872m.g, Thhalv10010466m.g, Thhalv10014869m.g, Thhalv10007894m.g,
Thhalv10016059m.g, Thhalv10018739m.g, Thhalv10017395m.g, Thhalv10019144m.g, Thhalv10025779m.g, Thhalv10013774m.g, Thhalv10007698m.g, Thhalv10028677m.g, Thhalv10016886m.g, Thhalv10024177m.g, Thhalv10018016m.g, Thhalv10010068m.g, Thhalv10016538m.g, Thhalv10004092m.g, Thhalv10028488m.g, Thhalv10005356m.g, Thhalv10006639m.g, Thhalv10008119m.g, Thhalv10018142m.g, Thhalv10005850m.g, Thhalv10029519m.g, Thhalv10017042m.g, Thhalv10001491m.g, Thhalv10029249m.g, Thhalv10001053m.g,
Thhalv10019582m.g, Thhalv10025027m.g, Thhalv10025663m.g, Thhalv10006839m.g, Thhalv10024718m.g, Thhalv10028690m.g, Thhalv10002469m.g, Thhalv10019444m.g, Thhalv10022098m.g, Thhalv10015380m.g, Thhalv10014865m.g, Thhalv10003553m.g, Thhalv10015608m.g, Thhalv10012593m.g, Thhalv10019176m.g, Thhalv10023878m.g, Thhalv10021235m.g, Thhalv10009436m.g, Thhalv10004066m.g, Thhalv10025824m.g, Thhalv10012425m.g, Thhalv10019038m.g, Thhalv10011169m.g, Thhalv10017008m.g, Thhalv10005064m.g,
Thhalv10004672m.g, Thhalv10025356m.g, Thhalv10017703m.g, Thhalv10000211m.g, Thhalv10016008m.g, Thhalv10017963m.g, Thhalv10025882m.g, Thhalv10021054m.g, Thhalv10000302m.g, Thhalv10018563m.g, Thhalv10012754m.g, Thhalv10023596m.g, Thhalv10005633m.g, Thhalv10003641m.g, Thhalv10000457m.g, Thhalv10000563m.g, Thhalv10020575m.g, Thhalv10019239m.g, Thhalv10023077m.g, Thhalv10006256m.g, Thhalv10021676m.g, Thhalv10010591m.g, Thhalv10004303m.g, Thhalv10012011m.g, Thhalv10026171m.g,
Thhalv10009189m.g, Thhalv10004798m.g, Thhalv10016581m.g, Thhalv10003940m.g, Thhalv10026747m.g, Thhalv10018295m.g, Thhalv10009533m.g, Thhalv10026704m.g, Thhalv10026070m.g, Thhalv10006101m.g, Thhalv10001047m.g, Thhalv10003482m.g, Thhalv10017584m.g, Thhalv10001194m.g, Thhalv10010293m.g, Thhalv10012800m.g, Thhalv10019036m.g, Thhalv10024953m.g, Thhalv10019434m.g, Thhalv10012242m.g, Thhalv10006949m.g, Thhalv10005698m.g, Thhalv10001160m.g, Thhalv10023338m.g, Thhalv10008684m.g,
Thhalv10007900m.g, Thhalv10008125m.g, Thhalv10002648m.g, Thhalv10015449m.g, Thhalv10025707m.g, Thhalv10012678m.g, Thhalv10013703m.g, Thhalv10016894m.g, Thhalv10016313m.g, Thhalv10024611m.g, Thhalv10025522m.g, Thhalv10027785m.g, Thhalv10021006m.g, Thhalv10028263m.g, Thhalv10011964m.g, Thhalv10019378m.g, Thhalv10015509m.g, Thhalv10016214m.g, Thhalv10000804m.g, Thhalv10004431m.g, Thhalv10018480m.g, Thhalv10017812m.g, Thhalv10020893m.g, Thhalv10014792m.g, Thhalv10009926m.g,
Thhalv10012759m.g, Thhalv10014187m.g, Thhalv10010076m.g, Thhalv10027383m.g, Thhalv10006176m.g, Thhalv10023514m.g, Thhalv10018768m.g, Thhalv10023892m.g, Thhalv10015849m.g, Thhalv10007821m.g, Thhalv10001539m.g, Thhalv10021131m.g, Thhalv10023803m.g, Thhalv10015036m.g, Thhalv10015360m.g, Thhalv10023432m.g, Thhalv10015403m.g, Thhalv10018097m.g, Thhalv10003439m.g, Thhalv10028585m.g, Thhalv10009224m.g, Thhalv10018552m.g, Thhalv10013558m.g, Thhalv10001468m.g, Thhalv10016269m.g,
Thhalv10008752m.g, Thhalv10013123m.g, Thhalv10011705m.g, Thhalv10016843m.g, Thhalv10009874m.g, Thhalv10019578m.g, Thhalv10001212m.g, Thhalv10026110m.g, Thhalv10015172m.g, Thhalv10027580m.g, Thhalv10024867m.g, Thhalv10014530m.g, Thhalv10015743m.g, Thhalv10025054m.g, Thhalv10003998m.g, Thhalv10001325m.g, Thhalv10018769m.g, Thhalv10026006m.g, Thhalv10021164m.g, Thhalv10004204m.g, Thhalv10026672m.g, Thhalv10018772m.g, Thhalv10000023m.g, Thhalv10005098m.g, Thhalv10012805m.g,
Thhalv10016829m.g, Thhalv10020328m.g, Thhalv10013956m.g, Thhalv10015274m.g, Thhalv10013428m.g, Thhalv10022898m.g, Thhalv10019954m.g, Thhalv10005885m.g, Thhalv10025100m.g, Thhalv10028463m.g, Thhalv10014010m.g, Thhalv10023264m.g, Thhalv10009019m.g, Thhalv10014959m.g, Thhalv10027669m.g, Thhalv10011750m.g, Thhalv10008006m.g, Thhalv10014802m.g, Thhalv10013029m.g, Thhalv10027195m.g, Thhalv10020845m.g, Thhalv10025374m.g, Thhalv10015422m.g, Thhalv10017143m.g, Thhalv10010024m.g,
Thhalv10018686m.g, Thhalv10015168m.g, Thhalv10016037m.g, Thhalv10025941m.g, Thhalv10024671m.g, Thhalv10004696m.g, Thhalv10007747m.g, Thhalv10021764m.g, Thhalv10023142m.g, Thhalv10023879m.g, Thhalv10003243m.g, Thhalv10020819m.g, Thhalv10025397m.g, Thhalv10004790m.g, Thhalv10012703m.g, Thhalv10000024m.g, Thhalv10020829m.g, Thhalv10027663m.g, Thhalv10016090m.g, Thhalv10000561m.g, Thhalv10017626m.g, Thhalv10009658m.g, Thhalv10018582m.g, Thhalv10026394m.g, Thhalv10006850m.g,
Thhalv10003654m.g, Thhalv10013236m.g, Thhalv10020096m.g, Thhalv10028941m.g, Thhalv10024334m.g, Thhalv10027810m.g, Thhalv10003772m.g, Thhalv10024349m.g, Thhalv10020278m.g, Thhalv10020515m.g, Thhalv10028146m.g, Thhalv10002392m.g, Thhalv10017224m.g, Thhalv10010951m.g, Thhalv10018985m.g, Thhalv10025674m.g, Thhalv10009953m.g, Thhalv10012534m.g, Thhalv10021371m.g, Thhalv10005977m.g, Thhalv10008612m.g, Thhalv10005848m.g, Thhalv10017055m.g, Thhalv10004949m.g, Thhalv10005970m.g,
Thhalv10028176m.g, Thhalv10014920m.g, Thhalv10004994m.g, Thhalv10022209m.g, Thhalv10013730m.g, Thhalv10013249m.g, Thhalv10012553m.g, Thhalv10027139m.g, Thhalv10028852m.g, Thhalv10013126m.g, Thhalv10027188m.g, Thhalv10024569m.g, Thhalv10029079m.g, Thhalv10021760m.g, Thhalv10027254m.g, Thhalv10002980m.g, Thhalv10020773m.g, Thhalv10006795m.g, Thhalv10028420m.g, Thhalv10028590m.g, Thhalv10008079m.g, Thhalv10022595m.g, Thhalv10020429m.g, Thhalv10022958m.g, Thhalv10022296m.g,
Thhalv10009966m.g, Thhalv10008812m.g, Thhalv10003964m.g, Thhalv10001971m.g, Thhalv10001798m.g, Thhalv10010696m.g, Thhalv10004731m.g, Thhalv10006155m.g, Thhalv10028248m.g, Thhalv10017429m.g, Thhalv10022926m.g, Thhalv10010438m.g, Thhalv10025334m.g, Thhalv10008709m.g, Thhalv10011486m.g, Thhalv10025444m.g, Thhalv10007331m.g, Thhalv10018275m.g, Thhalv10022176m.g, Thhalv10013959m.g, Thhalv10002892m.g, Thhalv10027527m.g, Thhalv10027087m.g, Thhalv10013844m.g, Thhalv10028149m.g,
Thhalv10027353m.g, Thhalv10007679m.g, Thhalv10029221m.g, Thhalv10018849m.g, Thhalv10028290m.g, Thhalv10007569m.g, Thhalv10020080m.g, Thhalv10024384m.g, Thhalv10026315m.g, Thhalv10014970m.g, Thhalv10025025m.g, Thhalv10003207m.g, Thhalv10027709m.g, Thhalv10018657m.g, Thhalv10003748m.g, Thhalv10009494m.g, Thhalv10005691m.g, Thhalv10020746m.g, Thhalv10000802m.g, Thhalv10012204m.g, Thhalv10022301m.g, Thhalv10017834m.g, Thhalv10014613m.g, Thhalv10015189m.g, Thhalv10022623m.g,
Thhalv10005556m.g, Thhalv10006062m.g, Thhalv10012532m.g, Thhalv10003343m.g, Thhalv10028042m.g, Thhalv10011830m.g, Thhalv10014090m.g, Thhalv10026444m.g, Thhalv10027914m.g, Thhalv10004735m.g, Thhalv10016495m.g, Thhalv10025128m.g, Thhalv10024443m.g, Thhalv10017317m.g, Thhalv10029206m.g, Thhalv10016819m.g, Thhalv10011671m.g, Thhalv10012651m.g, Thhalv10025290m.g, Thhalv10023020m.g, Thhalv10022612m.g, Thhalv10010445m.g, Thhalv10016074m.g, Thhalv10012520m.g, Thhalv10005489m.g,
Thhalv10026899m.g, Thhalv10026924m.g, Thhalv10023233m.g, Thhalv10022004m.g, Thhalv10010227m.g, Thhalv10013224m.g, Thhalv10019713m.g, Thhalv10011177m.g, Thhalv10006824m.g, Thhalv10026116m.g, Thhalv10005341m.g, Thhalv10018311m.g, Thhalv10020353m.g, Thhalv10018168m.g, Thhalv10007795m.g, Thhalv10015884m.g, Thhalv10027743m.g, Thhalv10016621m.g, Thhalv10021075m.g, Thhalv10002356m.g, Thhalv10028131m.g, Thhalv10024224m.g, Thhalv10000176m.g, Thhalv10004332m.g, Thhalv10025517m.g,
Thhalv10016215m.g, Thhalv10006810m.g, Thhalv10008555m.g, Thhalv10006587m.g, Thhalv10009156m.g, Thhalv10012501m.g, Thhalv10003133m.g, Thhalv10028166m.g, Thhalv10009631m.g, Thhalv10013240m.g, Thhalv10003064m.g, Thhalv10004044m.g, Thhalv10011466m.g, Thhalv10002840m.g, Thhalv10002445m.g, Thhalv10026775m.g, Thhalv10019818m.g, Thhalv10007112m.g, Thhalv10004409m.g, Thhalv10006270m.g, Thhalv10028697m.g, Thhalv10000113m.g, Thhalv10023310m.g, Thhalv10027465m.g, Thhalv10027234m.g,
Thhalv10019775m.g, Thhalv10009599m.g, Thhalv10013451m.g, Thhalv10016019m.g, Thhalv10008673m.g, Thhalv10017999m.g, Thhalv10026897m.g, Thhalv10016272m.g, Thhalv10020785m.g, Thhalv10028164m.g, Thhalv10008026m.g, Thhalv10003015m.g, Thhalv10012428m.g, Thhalv10008126m.g, Thhalv10012714m.g, Thhalv10002192m.g, Thhalv10017656m.g, Thhalv10028470m.g, Thhalv10007142m.g, Thhalv10024491m.g, Thhalv10029147m.g, Thhalv10006570m.g, Thhalv10011051m.g, Thhalv10016552m.g, Thhalv10016644m.g,
Thhalv10018771m.g, Thhalv10005481m.g, Thhalv10021984m.g, Thhalv10008686m.g, Thhalv10026455m.g, Thhalv10011423m.g, Thhalv10012518m.g, Thhalv10020238m.g, Thhalv10012074m.g, Thhalv10010250m.g, Thhalv10021250m.g, Thhalv10000319m.g, Thhalv10010505m.g, Thhalv10009267m.g, Thhalv10008381m.g, Thhalv10027908m.g, Thhalv10012578m.g, Thhalv10009594m.g, Thhalv10025730m.g, Thhalv10001176m.g, Thhalv10028366m.g, Thhalv10011235m.g, Thhalv10022697m.g, Thhalv10024667m.g, Thhalv10006171m.g,
Thhalv10025206m.g, Thhalv10012647m.g, Thhalv10007234m.g, Thhalv10015619m.g, Thhalv10025186m.g, Thhalv10013669m.g, Thhalv10005962m.g, Thhalv10016608m.g, Thhalv10021724m.g, Thhalv10001830m.g, Thhalv10001056m.g, Thhalv10017322m.g, Thhalv10004276m.g, Thhalv10001635m.g, Thhalv10002618m.g, Thhalv10004752m.g, Thhalv10027490m.g, Thhalv10006565m.g, Thhalv10001885m.g, Thhalv10023746m.g, Thhalv10017097m.g, Thhalv10004929m.g, Thhalv10015977m.g, Thhalv10005630m.g, Thhalv10002001m.g,
Thhalv10009206m.g, Thhalv10017338m.g, Thhalv10009765m.g, Thhalv10024756m.g, Thhalv10013507m.g, Thhalv10017615m.g, Thhalv10018171m.g, Thhalv10022722m.g, Thhalv10008485m.g, Thhalv10010102m.g, Thhalv10005649m.g, Thhalv10016143m.g, Thhalv10022692m.g, Thhalv10003757m.g, Thhalv10024632m.g, Thhalv10021774m.g, Thhalv10013043m.g, Thhalv10013492m.g, Thhalv10017878m.g, Thhalv10015936m.g, Thhalv10006258m.g, Thhalv10011193m.g, Thhalv10021091m.g, Thhalv10018838m.g, Thhalv10009735m.g,
Thhalv10015124m.g, Thhalv10027775m.g, Thhalv10020999m.g, Thhalv10007333m.g, Thhalv10003867m.g, Thhalv10005881m.g, Thhalv10001784m.g, Thhalv10016196m.g, Thhalv10011062m.g, Thhalv10001587m.g, Thhalv10010373m.g, Thhalv10023056m.g, Thhalv10017769m.g, Thhalv10003309m.g, Thhalv10017789m.g, Thhalv10000811m.g, Thhalv10028052m.g, Thhalv10001304m.g, Thhalv10023227m.g, Thhalv10011306m.g, Thhalv10012888m.g, Thhalv10020319m.g, Thhalv10001756m.g, Thhalv10003057m.g, Thhalv10011949m.g,
Thhalv10006210m.g, Thhalv10018489m.g, Thhalv10012342m.g, Thhalv10006572m.g, Thhalv10001291m.g, Thhalv10009077m.g, Thhalv10004739m.g, Thhalv10017570m.g, Thhalv10025947m.g, Thhalv10008831m.g, Thhalv10004771m.g, Thhalv10021901m.g, Thhalv10018105m.g, Thhalv10020888m.g, Thhalv10018661m.g, Thhalv10026657m.g, Thhalv10018776m.g, Thhalv10028095m.g, Thhalv10029318m.g, Thhalv10000985m.g, Thhalv10028005m.g, Thhalv10029107m.g, Thhalv10008271m.g, Thhalv10019498m.g, Thhalv10018932m.g,
Thhalv10015558m.g, Thhalv10017050m.g, Thhalv10005386m.g, Thhalv10017391m.g, Thhalv10011903m.g, Thhalv10021443m.g, Thhalv10001595m.g, Thhalv10013821m.g, Thhalv10005107m.g, Thhalv10014664m.g, Thhalv10026886m.g, Thhalv10028898m.g, Thhalv10012582m.g, Thhalv10016518m.g, Thhalv10028387m.g, Thhalv10008914m.g, Thhalv10023059m.g, Thhalv10027771m.g, Thhalv10024134m.g, Thhalv10005787m.g, Thhalv10011304m.g, Thhalv10011054m.g, Thhalv10012744m.g, Thhalv10003544m.g, Thhalv10026966m.g,
Thhalv10020430m.g, Thhalv10000331m.g, Thhalv10029409m.g, Thhalv10012190m.g, Thhalv10019247m.g, Thhalv10027256m.g, Thhalv10004249m.g, Thhalv10028587m.g, Thhalv10020909m.g, Thhalv10020580m.g, Thhalv10012237m.g, Thhalv10021612m.g, Thhalv10021821m.g, Thhalv10017053m.g, Thhalv10017486m.g, Thhalv10019196m.g, Thhalv10020308m.g, Thhalv10023790m.g, Thhalv10000627m.g, Thhalv10003051m.g, Thhalv10007666m.g, Thhalv10015754m.g, Thhalv10005285m.g, Thhalv10013604m.g, Thhalv10001970m.g,
Thhalv10000845m.g, Thhalv10003850m.g, Thhalv10010453m.g, Thhalv10028650m.g, Thhalv10021781m.g, Thhalv10011325m.g, Thhalv10008108m.g, Thhalv10002796m.g, Thhalv10017153m.g, Thhalv10017774m.g, Thhalv10003459m.g, Thhalv10004280m.g, Thhalv10021058m.g, Thhalv10015682m.g, Thhalv10003758m.g, Thhalv10008502m.g, Thhalv10008610m.g, Thhalv10004730m.g, Thhalv10010276m.g, Thhalv10009199m.g, Thhalv10026694m.g, Thhalv10023873m.g, Thhalv10016585m.g, Thhalv10014464m.g, Thhalv10000903m.g,
Thhalv10008880m.g, Thhalv10009836m.g, Thhalv10007136m.g, Thhalv10026585m.g, Thhalv10017142m.g, Thhalv10001524m.g, Thhalv10014945m.g, Thhalv10005085m.g, Thhalv10018691m.g, Thhalv10019352m.g, Thhalv10027761m.g, Thhalv10023559m.g, Thhalv10018637m.g, Thhalv10009944m.g, Thhalv10013926m.g, Thhalv10004345m.g, Thhalv10016306m.g, Thhalv10005608m.g, Thhalv10009066m.g, Thhalv10028297m.g, Thhalv10018225m.g, Thhalv10024250m.g, Thhalv10003765m.g, Thhalv10015548m.g, Thhalv10023479m.g,
Thhalv10028330m.g, Thhalv10004283m.g, Thhalv10007096m.g, Thhalv10013241m.g, Thhalv10007188m.g, Thhalv10014979m.g, Thhalv10009235m.g, Thhalv10026024m.g, Thhalv10022691m.g, Thhalv10007139m.g, Thhalv10020362m.g, Thhalv10004229m.g, Thhalv10026148m.g, Thhalv10020365m.g, Thhalv10026695m.g, Thhalv10006425m.g, Thhalv10024843m.g, Thhalv10009678m.g, Thhalv10020209m.g, Thhalv10002664m.g, Thhalv10003727m.g, Thhalv10019330m.g, Thhalv10022600m.g, Thhalv10021725m.g, Thhalv10008043m.g,
Thhalv10021065m.g, Thhalv10006249m.g, Thhalv10006281m.g, Thhalv10015635m.g, Thhalv10006138m.g, Thhalv10020762m.g, Thhalv10005487m.g, Thhalv10010139m.g, Thhalv10009601m.g, Thhalv10025587m.g, Thhalv10024133m.g, Thhalv10020236m.g, Thhalv10012206m.g, Thhalv10017065m.g, Thhalv10007544m.g, Thhalv10006758m.g, Thhalv10010813m.g, Thhalv10026049m.g, Thhalv10008858m.g, Thhalv10007013m.g, Thhalv10002786m.g, Thhalv10017346m.g, Thhalv10024247m.g, Thhalv10021281m.g, Thhalv10003221m.g,
Thhalv10003975m.g, Thhalv10028105m.g, Thhalv10005177m.g, Thhalv10005854m.g, Thhalv10013708m.g, Thhalv10012453m.g, Thhalv10018131m.g, Thhalv10019296m.g, Thhalv10003904m.g, Thhalv10025201m.g, Thhalv10014422m.g, Thhalv10014097m.g, Thhalv10025096m.g, Thhalv10022123m.g, Thhalv10018953m.g, Thhalv10021358m.g, Thhalv10000079m.g, Thhalv10020582m.g, Thhalv10014168m.g, Thhalv10007709m.g, Thhalv10025574m.g, Thhalv10003396m.g, Thhalv10011242m.g, Thhalv10026191m.g, Thhalv10014674m.g,
Thhalv10022300m.g, Thhalv10018704m.g, Thhalv10006486m.g, Thhalv10024291m.g, Thhalv10017080m.g, Thhalv10012007m.g, Thhalv10017462m.g, Thhalv10016748m.g, Thhalv10022370m.g, Thhalv10016498m.g, Thhalv10023992m.g, Thhalv10008873m.g, Thhalv10023542m.g, Thhalv10010889m.g, Thhalv10007573m.g, Thhalv10003145m.g, Thhalv10007321m.g, Thhalv10017277m.g, Thhalv10008489m.g, Thhalv10023672m.g, Thhalv10014976m.g, Thhalv10014731m.g, Thhalv10026252m.g, Thhalv10006725m.g, Thhalv10017222m.g,
Thhalv10017525m.g, Thhalv10004109m.g, Thhalv10014035m.g, Thhalv10017675m.g, Thhalv10028424m.g, Thhalv10011763m.g, Thhalv10005246m.g, Thhalv10021748m.g, Thhalv10004292m.g, Thhalv10014985m.g, Thhalv10013898m.g, Thhalv10017810m.g, Thhalv10003817m.g, Thhalv10004215m.g, Thhalv10017749m.g, Thhalv10011761m.g, Thhalv10022674m.g, Thhalv10027038m.g, Thhalv10002412m.g, Thhalv10006733m.g, Thhalv10000459m.g, Thhalv10005770m.g, Thhalv10019846m.g, Thhalv10005071m.g, Thhalv10010741m.g,
Thhalv10003639m.g, Thhalv10018645m.g, Thhalv10024656m.g, Thhalv10005357m.g, Thhalv10009198m.g, Thhalv10002361m.g, Thhalv10025068m.g, Thhalv10013486m.g, Thhalv10016593m.g, Thhalv10027461m.g, Thhalv10007857m.g, Thhalv10026778m.g, Thhalv10020874m.g, Thhalv10025537m.g, Thhalv10026212m.g, Thhalv10014385m.g, Thhalv10025072m.g, Thhalv10014205m.g, Thhalv10024981m.g, Thhalv10010043m.g, Thhalv10000952m.g, Thhalv10011412m.g, Thhalv10010270m.g, Thhalv10020970m.g, Thhalv10012718m.g,
Thhalv10001629m.g, Thhalv10022384m.g, Thhalv10014460m.g, Thhalv10023347m.g, Thhalv10016048m.g, Thhalv10017934m.g, Thhalv10006649m.g, Thhalv10013203m.g, Thhalv10014145m.g, Thhalv10004274m.g, Thhalv10012846m.g, Thhalv10006031m.g, Thhalv10021335m.g, Thhalv10005728m.g, Thhalv10005475m.g, Thhalv10004591m.g, Thhalv10027851m.g, Thhalv10022017m.g, Thhalv10017415m.g, Thhalv10018414m.g, Thhalv10006079m.g, Thhalv10019551m.g, Thhalv10012944m.g, Thhalv10018106m.g, Thhalv10004837m.g,
Thhalv10007841m.g, Thhalv10014725m.g, Thhalv10012586m.g, Thhalv10005300m.g, Thhalv10003328m.g, Thhalv10016241m.g, Thhalv10020574m.g, Thhalv10013573m.g, Thhalv10005457m.g, Thhalv10028331m.g, Thhalv10003406m.g, Thhalv10006736m.g, Thhalv10024020m.g, Thhalv10014052m.g, Thhalv10022723m.g, Thhalv10019530m.g, Thhalv10021963m.g, Thhalv10013533m.g, Thhalv10009483m.g, Thhalv10004352m.g, Thhalv10001863m.g, Thhalv10010439m.g, Thhalv10021465m.g, Thhalv10005149m.g, Thhalv10005077m.g
